Organism: Petunia axillaris
Source: MapMan bin assignment (PLAZA 5.0)

Genes assigned to this bin (1):
- Peaxi162Scf00673g00129

MapMan bin: Lipid metabolism > fatty acid biosynthesis > acetyl-CoA generation > plastidial pyruvate dehydrogenase complex > dihydrolipoamide dehydrogenase component E3
Identifier: 5.1.2.2.3
Parent bin: Lipid metabolism > fatty acid biosynthesis > acetyl-CoA generation > plastidial pyruvate dehydrogenase complex
